Glycolysis / Gluconeogenesis in Eubacterium maltosivorans
Subsystem of 2041044.6 (emmamglass/ProbioticsAndWomensHealth), a genome-scale metabolic model of Eubacterium maltosivorans. It holds 26 reactions and 59 genes.
The model file names no subsystems; reactions are grouped by the subsystem or pathway that their identifiers have in BiGG, VMH, KEGG or MetaCyc, so a group may be only a fragment of its pathway.
Gene identifiers with a prefix, such as emt:CPZ25_010905, appear to be sequence matches in KEGG and can belong to other species.

1. Phosphoglucomutase, EC 5.4.2.2, 5.4.2.5
   Glucose-1-phosphate <-> D-glucose-6-phosphate  (cytosol)
   Genes: emt:CPZ25_010905 or salx:SALLE_v1c03860

2. Glucose-6-Phosphate Isomerase, EC 5.1.3.15, 5.3.1.9
   D-glucose-6-phosphate <-> beta-D-Glucose 6-phosphate  (cytosol)
   Genes: emt:CPZ25_000915

3. Glucokinase, EC 2.7.1.1, 2.7.1.2
   beta-D-Glucose + ATP <-> ADP + H+ + beta-D-Glucose 6-phosphate  (cytosol)
   Genes: masw:AM586_23275 or jas:FJQ89_01375 or emt:CPZ25_014455

4. Glucose-6-Phosphate Isomerase, EC 5.3.1.9
   beta-D-Glucose 6-phosphate <-> D-fructose-6-phosphate  (cytosol)
   Genes: emt:CPZ25_000915

5. ALCOHOL-DEHYDROG-RXN, EC 1.1.1.1, 1.1.1.71
   Ethanol + NAD <-> Acetaldehyde + NADH + H+  (cytosol)
   Genes: hpk:Hprae_1189 or bfr:BF1290 or awo:Awo_c06180 or emt:CPZ25_007395

6. ATP:alpha-D-glucose 6-phosphotransferase, EC 2.7.1.1, 2.7.1.2
   ALPHA-D-GLUCOSE + ATP <-> 6-O-phosphonato-alpha-D-glucopyranose + ADP + H+  (cytosol)
   Genes: masw:AM586_23275 or jas:FJQ89_01375 or emt:CPZ25_014455

7. Protein-N(pai)-phosphohistidine:sugar N(pai)-phosphotransferase, EC 2.7.1.69
   Protein N-pros-phosphohistidine + ALPHA-D-GLUCOSE <-> Protein histidine + 6-O-phosphonato-alpha-D-glucopyranose  (cytosol)
   Genes: emt:CPZ25_020425

8. RXN-6182, EC 5.3.1.9
   6-O-phosphonato-alpha-D-glucopyranose <-> 6-O-phosphonato-beta-D-fructofuranose  (cytosol)
   Genes: emt:CPZ25_000915

9. D-fructose 1,6-diphosphatase, EC 3.1.3.11
   H2O + 1,6-di-O-phosphonato-beta-D-fructofuranose <-> 6-O-phosphonato-beta-D-fructofuranose + Phosphate  (cytosol)
   Genes: emt:CPZ25_014295

10. 6-phosphofructokinase, EC 2.7.1.11
   ATP + 6-O-phosphonato-beta-D-fructofuranose <-> ADP + H+ + 1,6-di-O-phosphonato-beta-D-fructofuranose  (cytosol)
   Genes: emt:CPZ25_007785

11. 1,6-Diphosphofructose aldolase, EC 4.1.2.13
   1,6-di-O-phosphonato-beta-D-fructofuranose <-> Glycerone-phosphate + Glyceraldehyde3-phosphate  (cytosol)
   Genes: afg:AFULGI_00002160 or emt:CPZ25_020330 or emt:CPZ25_010070 or emt:CPZ25_007295 or emt:CPZ25_019360 or emt:CPZ25_016765

12. Triosephosphate Isomerase, EC 5.3.1.1
   Glyceraldehyde3-phosphate <-> Glycerone-phosphate  (cytosol)
   Genes: emt:CPZ25_004705 or emt:CPZ25_012840 or emt:CPZ25_016415 or bsun:A4G13_02925

13. 3-phosphoglyceraldehyde dehydrogenase, EC 1.2.1.12, 1.2.1.59
   NAD + Phosphate + Glyceraldehyde3-phosphate <-> NADH + H+ + 1,3-Bisphospho-D-glycerate  (cytosol)
   Genes: emt:CPZ25_016405

14. 3-PGK, EC 2.7.2.3
   ATP + 3-Phosphoglycerate <-> ADP + 1,3-Bisphospho-D-glycerate  (cytosol)
   Genes: dsd:GD606_04755 or emt:CPZ25_016410

15. D-glyceraldehyde 3-phosphate:NADP+ oxidoreductase, EC 1.2.1.9
   H2O + NADP + Glyceraldehyde3-phosphate <-> NADPH + 2 H+ + 3-Phosphoglycerate  (cytosol)
   Genes: emt:CPZ25_001000

16. 2-Phospho-D-glycerate 2,3-phosphomutase, EC 5.4.2.1, 5.4.2.11, 5.4.2.12
   3-Phosphoglycerate <-> 2-Phospho-D-glycerate  (cytosol)
   Genes: emt:CPZ25_016420 or elim:B2M23_01390 or elm:ELI_2805

17. 14-3-2-protein, EC 4.2.1.11
   2-Phospho-D-glycerate <-> H2O + Phosphoenolpyruvate  (cytosol)
   Genes: emt:CPZ25_012395

18. Gtp:Oxaloacetate Carboxy-Lyase (Adding Gtp;Phosphoenolpyruvate-Forming), EC 4.1.1.32
   Oxaloacetate + GTP <-> CO2 + GDP + Phosphoenolpyruvate  (cytosol)
   Genes: tbz:BK011_03200

19. ATP:pyruvate 2-O-phosphotransferase, EC 2.7.1.40
   ADP + Phosphoenolpyruvate + H+ <-> ATP + Pyruvate  (cytosol)
   Genes: emt:CPZ25_007780

20. pyruvate synthase, EC 1.2.7.-, 1.2.7.1
   Pyruvate + CoA + 2 Oxidizedferredoxin <-> Acetyl-CoA + CO2 + H+ + 2 Reducedferredoxin  (cytosol)
   Genes: elim:B2M23_04440 or dax:FDQ92_13515 or emt:CPZ25_013685 or elm:ELI_3455 or emt:CPZ25_012300 or emt:CPZ25_013690 or emt:CPZ25_012295 or emt:CPZ25_013675 or emt:CPZ25_016875 or emt:CPZ25_019425 or emt:CPZ25_016880 or emt:CPZ25_013680 or elim:B2M23_04435 or emt:CPZ25_000995

21. DIHYDLIPACETRANS-RXN, EC 2.3.1.12
   Acetyl-CoA + Dihydrolipoamide <-> CoA + S-Acetyldihydrolipoamide  (cytosol)
   Genes: emt:CPZ25_008590 or mfu:LILAB_21035 or vmo:VMUT_1161

22. 2-(alpha-Hydroxyethyl)thiamine diphosphate:lipoamide, EC 1.2.4.1
   Lipoamide + 2-Hydroxyethyl-ThPP <-> TPP + S-Acetyldihydrolipoamide  (cytosol)
   Genes: lgo:JCM16774_1759 or lgo:JCM16774_1758

23. pyruvate dehydrogenase E1 component alpha subunit, EC 1.2.4.1, 2.2.1.6, 4.1.1.1
   Pyruvate + TPP + H+ -> CO2 + 2-Hydroxyethyl-ThPP  (cytosol)
   Genes: emt:CPZ25_006615 or lgo:JCM16774_1759 or emt:CPZ25_006015 or lgo:JCM16774_1758 or emt:CPZ25_003035 or emt:CPZ25_006610

24. Enzyme N6-(Dihydrolipoyl)Lysine:Nad+ Oxidoreductase; Dihydrolipoyl Dehydrogenase, EC 1.8.1.4
   Dihydrolipoamide-E + NAD <-> Enzyme N6-(lipoyl)lysine + NADH + H+  (cytosol)
   Genes: emt:CPZ25_008585 or emt:CPZ25_011920

25. Acetyl-Coa Synthetase, EC 6.2.1.1
   ATP + CoA + Acetate -> PPi + AMP + Acetyl-CoA + H+  (cytosol)
   Genes: rch:RUM_09930

26. Itp:Oxaloacetate Carboxy-Lyase (Adding Itp; Phosphoenolpyruvate-Forming), EC 4.1.1.32
   Oxaloacetate + ITP -> CO2 + Phosphoenolpyruvate + IDP  (cytosol)
   Genes: tbz:BK011_03200

Genes: emt:CPZ25_004705, emt:CPZ25_012840, emt:CPZ25_016415, bsun:A4G13_02925, elim:B2M23_04440, dax:FDQ92_13515, emt:CPZ25_013685, elm:ELI_3455, emt:CPZ25_012300, emt:CPZ25_013690, emt:CPZ25_012295, emt:CPZ25_013675, emt:CPZ25_016875, emt:CPZ25_019425, emt:CPZ25_016880, emt:CPZ25_013680, elim:B2M23_04435, emt:CPZ25_000995, emt:CPZ25_006615, lgo:JCM16774_1759, emt:CPZ25_006015, lgo:JCM16774_1758, emt:CPZ25_003035, emt:CPZ25_006610, emt:CPZ25_010905, salx:SALLE_v1c03860, hpk:Hprae_1189, bfr:BF1290, awo:Awo_c06180, emt:CPZ25_007395, masw:AM586_23275, jas:FJQ89_01375, emt:CPZ25_014455, emt:CPZ25_016405, emt:CPZ25_016420, elim:B2M23_01390, elm:ELI_2805, emt:CPZ25_008585, emt:CPZ25_011920, afg:AFULGI_00002160, emt:CPZ25_020330, emt:CPZ25_010070, emt:CPZ25_007295, emt:CPZ25_019360, emt:CPZ25_016765, rch:RUM_09930, emt:CPZ25_012395, emt:CPZ25_014295, emt:CPZ25_020425, dsd:GD606_04755, emt:CPZ25_016410, emt:CPZ25_007785, emt:CPZ25_008590, mfu:LILAB_21035, vmo:VMUT_1161, emt:CPZ25_000915, emt:CPZ25_001000, tbz:BK011_03200, emt:CPZ25_007780